One subsystem of EMBL GEMs Auricoccus indicus S31, a genome-scale metabolic model of Auricoccus indicus S31: 41 reactions and 20 genes.
The model file names no subsystems; reactions are grouped by the subsystem or pathway that their identifiers have in BiGG, VMH, KEGG or MetaCyc, so a group may be only a fragment of its pathway.

reaction | equation | compartment | EC | gene rule | PMID
3-hydroxyacyl-[acyl-carrier-protein] dehydratase (n-C14:0) | (R)-3-Hydroxytetradecanoyl-[acyl-carrier protein] → H2O + Trans-Tetradec-2-enoyl-[acyl-carrier protein] | cytosol | 4.2.1.59 | - | -
Enoyl-[acyl-carrier-protein] reductase (NADPH) (n-C14:0) | H+ + NADPH + Trans-Tetradec-2-enoyl-[acyl-carrier protein] → Myristoyl-ACP (n-C14:0ACP) + NADP+ | cytosol | 2.3.1.86 | - | -
Acyl-[acyl-carrier-protein] synthetase  (n-C18:1) | Acyl carrier protein + ATP + Octadecenoate (n-C18:1) → AMP + Cis-octadec-11-enoyl-[acyl-carrier protein] (n-C18:1) + Diphosphate | cytosol | - | - | -
Acyl-[acyl-carrier-protein] synthetase  (n-C18:0) | Acyl carrier protein + ATP + Octadecanoate (n-C18:0) → AMP + Octadecanoyl-ACP (n-C18:0ACP) + Diphosphate | cytosol | 6.2.1.20 | - | -
Acyl-[acyl-carrier-protein] synthetase  (n-C12:0) | Acyl carrier protein + ATP + Dodecanoate (n-C12:0) → AMP + Dodecanoyl-ACP (n-C12:0ACP) + Diphosphate | cytosol | 6.2.1. | - | -
D-alanine-D-alanine ligase (reversible) | 2 D-Alanine + ATP ⇌ ADP + D-Alanyl-D-alanine + H+ + Phosphate | cytosol | 6.3.2.4 | WP_077139809.1 | -
UDP-N-acetylmuramoyl-L-alanyl-D-glutamyl-meso-2,6-diaminopimeloyl-D-alanyl-D-alanine synthetase | D-Alanyl-D-alanine + ATP + UDP-N-acetylmuramoyl-L-alanyl-D-gamma-glutamyl-meso-2,6-diaminopimelate → ADP + H+ + Phosphate + UDP-N-acetylmuramoyl-L-alanyl-D-glutamyl-meso-2,6-diaminopimeloyl-D-alanyl-D-alanine | cytosol | 6.3.2.10 | WP_077139810.1 | -
Phospho-N-acetylmuramoyl-pentapeptide-transferase (meso-2,6-diaminopimelate) | Undecaprenyl phosphate + UDP-N-acetylmuramoyl-L-alanyl-D-glutamyl-meso-2,6-diaminopimeloyl-D-alanyl-D-alanine → Undecaprenyl-diphospho-N-acetylmuramoyl-L-alanyl-D-glutamyl-meso-2,6-diaminopimeloyl-D-alanyl-D-alanine + UMP | cytosol | 2.7.8.13 | WP_077140456.1 | -
UDP-N-acetylglucosamine-N-acetylmuramyl-(pentapeptide)pyrophosphoryl-undecaprenol N-acetylglucosamine transferase | UDP-N-acetyl-D-glucosamine + Undecaprenyl-diphospho-N-acetylmuramoyl-L-alanyl-D-glutamyl-meso-2,6-diaminopimeloyl-D-alanyl-D-alanine → H+ + Undecaprenyl-diphospho-N-acetylmuramoyl-(N-acetylglucosamine)-L-ala-D-glu-meso-2,6-diaminopimeloyl-D-ala-D-ala + UDP | cytosol | 2.4.1.227 | WP_077140280.1 | -
PBP substrate translocator | Undecaprenyl-diphospho-N-acetylmuramoyl-(N-acetylglucosamine)-L-ala-D-glu-meso-2,6-diaminopimeloyl-D-ala-D-ala [cytosol] ⇌ Undecaprenyl-diphospho-N-acetylmuramoyl-(N-acetylglucosamine)-L-ala-D-glu-meso-2,6-diaminopimeloyl-D-ala-D-ala [extracellular space] | several | - | - | -
Murein polymerizing transglycosylase 2 (three linked units) | Two linked disacharide pentapeptide murein units (uncrosslinked, middle of chain) + Undecaprenyl-diphospho-N-acetylmuramoyl-(N-acetylglucosamine)-L-ala-D-glu-meso-2,6-diaminopimeloyl-D-ala-D-ala → H+ + Three linked disacharide pentapeptide murein units (uncrosslinked, middle of chain) + Undecaprenyl diphosphate | extracellular space | - | WP_083705844.1 | -
Murein crosslinking transpeptidase 1A:(A2pm->D-ala) (periplasm) | Three linked disacharide pentapeptide murein units (uncrosslinked, middle of chain) → 2 D-Alanine + Three disacharide linked murein units (pentapeptide crosslinked tetrapeptide (A2pm->D-ala) tetrapeptide corsslinked tetrapeptide (A2pm->D-ala)) (middle of chain) | extracellular space | - | WP_083705844.1 | -
Undecaprenyl-diphosphatase (periplasm) | H2O + Undecaprenyl diphosphate → H+ + Phosphate + Undecaprenyl phosphate | extracellular space | - | WP_077140665.1 | -
Murein polymerizing transglycosylase | 2 Undecaprenyl-diphospho-N-acetylmuramoyl-(N-acetylglucosamine)-L-ala-D-glu-meso-2,6-diaminopimeloyl-D-ala-D-ala → 2 H+ + Two linked disacharide pentapeptide murein units (uncrosslinked, middle of chain) + 2 Undecaprenyl diphosphate | extracellular space | - | WP_083705844.1 | -
Murein crosslinking transpeptidase 1A:(A2pm->D-ala) (periplasm) | Two linked disacharide pentapeptide murein units (uncrosslinked, middle of chain) → D-Alanine + Two disacharide linked murein units, pentapeptide crosslinked tetrapeptide (A2pm->D-ala) (middle of chain) | extracellular space | - | WP_083705844.1 | -
Murein crosslinking transpeptidase 1B:(A2pm->A2pm) (periplasm) | Two linked disacharide pentapeptide murein units (uncrosslinked, middle of chain) → D-Alanyl-D-alanine + Two disacharide linked murein units, pentapeptide corsslinked tripeptide (A2pm->A2pm) (middle of chain) | extracellular space | - | WP_083705844.1 | -
Ethanolamine ammonia-lyase | Ethanolamine → Acetaldehyde + Ammonium | cytosol | 4.3.1.7 | - | -
Fatty-acid-CoA ligase (tetradecanoate transport via vectoral Co-A coupling) | ATP [cytosol] + CoA [cytosol] + H+ [periplasm] + Tetradecanoate (n-C14:0) [periplasm] → AMP [cytosol] + H+ [cytosol] + Diphosphate [cytosol] + Tetradecanoyl-CoA (n-C14:0CoA) [cytosol] | several | - | - | -
Fatty-acid-CoA thioesterase (tetradecanoate) | H2O + Tetradecanoyl-CoA (n-C14:0CoA) → CoA + H+ + Tetradecanoate (n-C14:0) | cytosol | 3.1.2.2 | WP_077139719.1 | -
Acyl-[acyl-carrier-protein] synthetase (n-C14:0) | Acyl carrier protein + ATP + Tetradecanoate (n-C14:0) → AMP + Myristoyl-ACP (n-C14:0ACP) + Diphosphate | cytosol | 6.2.1.20 | - | -
Fatty-acid-CoA ligase (tetradecenoate transport via vectoral Co-A coupling) | ATP [cytosol] + CoA [cytosol] + H+ [periplasm] + Tetradecenoate (n-C14:1) [periplasm] → AMP [cytosol] + H+ [cytosol] + Diphosphate [cytosol] + Tetradecenoyl-CoA (n-C14:1CoA) [cytosol] | several | - | - | -
Fatty-acid-CoA thioesterase (tetradecenoate) | H2O + Tetradecenoyl-CoA (n-C14:1CoA) → CoA + H+ + Tetradecenoate (n-C14:1) | cytosol | - | - | -
Fatty-acid-CoA ligase (hexadecanoate transport via vectoral Co-A coupling) | ATP [cytosol] + CoA [cytosol] + H+ [periplasm] + Hexadecanoate (n-C16:0) [periplasm] → AMP [cytosol] + H+ [cytosol] + Palmitoyl-CoA (n-C16:0CoA) [cytosol] + Diphosphate [cytosol] | several | - | - | -
Fatty-acid-CoA thioesterase (hexadecanoate) | H2O + Palmitoyl-CoA (n-C16:0CoA) → CoA + H+ + Hexadecanoate (n-C16:0) | cytosol | 3.1.2.22 | WP_077139719.1 | -
Acyl-[acyl-carrier-protein] synthetase  (n-C16:0) | Acyl carrier protein + ATP + Hexadecanoate (n-C16:0) → AMP + Palmitoyl-ACP (n-C16:0ACP) + Diphosphate | cytosol | 6.2.1.20 | - | -
Fatty-acid-CoA ligase (hexadecenoate transport via vectoral Co-A coupling) | ATP [cytosol] + CoA [cytosol] + H+ [periplasm] + Hexadecenoate (n-C16:1) [periplasm] → AMP [cytosol] + H+ [cytosol] + Hexadecenoyl-CoA (n-C16:1CoA) [cytosol] + Diphosphate [cytosol] | several | - | - | -
Fatty-acid-CoA thioesterase (hexadecenoate) | H2O + Hexadecenoyl-CoA (n-C16:1CoA) → CoA + H+ + Hexadecenoate (n-C16:1) | cytosol | - | WP_077139719.1 | -
Acyl-[acyl-carrier-protein] synthetase  (n-C16:1) | Acyl carrier protein + ATP + Hexadecenoate (n-C16:1) → AMP + Cis-hexadec-9-enoyl-[acyl-carrier protein] (n-C16:1) + Diphosphate | cytosol | - | - | -
Glucosamine-1-phosphate N-acetyltransferase | Acetyl-CoA + D-Glucosamine 1-phosphate → N-Acetyl-D-glucosamine 1-phosphate + CoA + H+ | cytosol | 2.3.1.157 | WP_077141013.1 | -
UDP-N-acetylglucosamine diphosphorylase | N-Acetyl-D-glucosamine 1-phosphate + H+ + UTP → Diphosphate + UDP-N-acetyl-D-glucosamine | cytosol | 2.7.7.23 | WP_077140867.1 or WP_077141013.1 | -
UDP-N-acetylglucosamine 1-carboxyvinyltransferase | Phosphoenolpyruvate + UDP-N-acetyl-D-glucosamine → Phosphate + UDP-N-acetyl-3-O-(1-carboxyvinyl)-D-glucosamine | cytosol | 2.5.1.7 | WP_077139768.1 or WP_077141100.1 | -
UDP-N-acetylenolpyruvoylglucosamine reductase | H+ + NADPH + UDP-N-acetyl-3-O-(1-carboxyvinyl)-D-glucosamine → NADP+ + UDP-N-acetylmuramate | cytosol | 1.3.1.98 | WP_077140797.1 | -
UDP-N-acetylmuramoyl-L-alanine synthetase | L-Alanine + ATP + UDP-N-acetylmuramate → ADP + H+ + Phosphate + UDP-N-acetylmuramoyl-L-alanine | cytosol | 6.3.2.8 | WP_077140582.1 | -
UDP-N-acetylmuramoyl-L-alanyl-D-glutamate synthetase | ATP + D-Glutamate + UDP-N-acetylmuramoyl-L-alanine → ADP + H+ + Phosphate + UDP-N-acetylmuramoyl-L-alanyl-D-glutamate | cytosol | 6.3.2.9 | WP_083705867.1 | -
UDP-N-acetylmuramoyl-L-alanyl-D-glutamyl-meso-2,6-diaminopimelate synthetase | Meso-2,6-Diaminoheptanedioate + ATP + UDP-N-acetylmuramoyl-L-alanyl-D-glutamate → ADP + H+ + Phosphate + UDP-N-acetylmuramoyl-L-alanyl-D-gamma-glutamyl-meso-2,6-diaminopimelate | cytosol | 6.3.2.13 | WP_077140631.1 | -
UTP-glucose-1-phosphate uridylyltransferase (irreversible) | D-Glucose 1-phosphate + H+ + UTP → Diphosphate + UDPglucose | cytosol | 2.7.7.9 | WP_077140634.1 | -
UDPglucose 6-dehydrogenase | H2O + 2 NAD+ + UDPglucose → 3 H+ + 2 NADH + UDP-D-glucuronate | cytosol | 1.1.1.22 | WP_077139977.1 | -
Glutamine-fructose-6-phosphate transaminase | D-Fructose 6-phosphate + L-Glutamine → D-Glucosamine 6-phosphate + L-Glutamate | cytosol | 2.6.1.16 | WP_077140853.1 | -
Phosphoglucosamine mutase | D-Glucosamine 1-phosphate ⇌ D-Glucosamine 6-phosphate | cytosol | 5.4.2.10 | WP_077140854.1 | -
Glutamate racemase | D-Glutamate ⇌ L-Glutamate | cytosol | 5.1.1.3 | WP_077140525.1 | -
Undecaprenyl-diphosphatase | H2O + Undecaprenyl diphosphate → H+ + Phosphate + Undecaprenyl phosphate | cytosol | - | WP_077140665.1 | -

Genes: WP_077139809.1, WP_077139719.1, WP_077141013.1, WP_077140634.1, WP_077140853.1, WP_077140525.1, WP_083705844.1, WP_077140456.1, WP_077140854.1, WP_077140631.1, WP_077139768.1, WP_077141100.1, WP_077140867.1, WP_077140280.1, WP_083705867.1, WP_077140582.1, WP_077140797.1, WP_077140665.1, WP_077139977.1, WP_077139810.1

Subsystem: Cell Envelope Biosynthesis